Organism: Microbispora rosea. Proteins placed by automatic annotation (unreviewed entries).

Sub-pathway: (S)-malate from isocitrate
Step 2 of 2: malate synthase (EC 2.3.3.9). Genes: SAMN05421833_11761 (A0A1N7EAY9)
  glyoxylate + acetyl-CoA + H2O = (S)-malate + CoA + H(+) [RHEA:18181]

Pathway: glyoxylate cycle (carbohydrate metabolism) in Microbispora rosea.
